Pathway: ABC transporters - Burkholderia ubonensis
KEGG pathway bub02010
Organism: Burkholderia ubonensis (Prokaryotes > Bacteria > Betaproteobacteria > Burkholderia)
The steps and any description are KEGG's general ones. This genome's genes are matched to them by orthology.
Class: Environmental Information Processing > Membrane transport

## Interactions and regulation (reference wiring, genes placed by orthology)
Key: -> activation, -| inhibition, => induced expression, =| repressed expression, --- binding, -+- dissociation, ..> indirect effect, -/- lost interaction, ... state change.
Sulfate/Thiosulfate is linked to the complex of cysA + cysW + cysT + BW23_1937 [cysP] (relation type not given)
Orthophosphate is linked to the complex of pstB + pstA + pstC + pstS (relation type not given)
L-Lysine/L-Arginine/L-Ornithine is linked to the complex of BW23_1592 [argT] group (BW23_1592 [argT], BW23_3812 [argT], BW23_4444 [argT], BW23_4611 [argT], BW23_545 [argT]) + BW23_2477 [hisQ]/BW23_4445 [hisQ]/BW23_555 [hisQ] + BW23_2476 [hisM]/BW23_4446 [hisM]/BW23_554 [hisM] + BW23_2475 [hisP]/BW23_4447 [hisP]/BW23_553 [hisP] (relation type not given)
L-Glutamine is linked to the complex of BW23_4885 [glnQ] + BW23_4884 [glnP] + BW23_4883 [glnH] (relation type not given)
L-Histidine is linked to the complex of BW23_2475 [hisP]/BW23_4447 [hisP]/BW23_553 [hisP] + BW23_2477 [hisQ]/BW23_4445 [hisQ]/BW23_555 [hisQ] + BW23_2476 [hisM]/BW23_4446 [hisM]/BW23_554 [hisM] + BW23_2478 [hisJ]/BW23_4285 [hisJ] (relation type not given)
Taurine is linked to the complex of BW23_2000 [tauB] + BW23_2001 [tauC] + tauA (relation type not given)
Alkanesulfonate is linked to the complex of BW23_155 [ssuB] group (BW23_155 [ssuB], BW23_1673 [ssuB], BW23_4275 [ssuB], BW23_5064 [ssuB]) + BW23_156 [ssuC] group (BW23_156 [ssuC], BW23_1674 [ssuC], BW23_4276 [ssuC], BW23_5065 [ssuC]) + BW23_1672 [ssuA] group (BW23_1672 [ssuA], BW23_4274 [ssuA], BW23_4335 [ssuA], BW23_4809 [ssuA], BW23_5062 [ssuA], BW23_5066 [ssuA], BW23_5213 [ssuA], BW23_5449 [ssuA]) (relation type not given)
L-Glutamate/L-Aspartate is linked to the complex of BW23_1063 [gltL] + BW23_1065 [gltJ] + BW23_1064 [gltK] + BW23_1066 [gltI]/BW23_2733 [gltI] (relation type not given)
Spermidine/Putrescine is linked to the complex of BW23_386 [potB]/BW23_6057 [potB] + BW23_385 [potC]/BW23_6058 [potC] + BW23_384 [potD]/BW23_6059 [potD] (relation type not given)
Fe3+ is linked to the complex of BW23_5054 [afuC]/BW23_526 [afuC] + BW23_5055 [afuB]/BW23_525 [afuB] + BW23_5056 [afuA]/BW23_524 [afuA] (relation type not given)
Molybdate is linked to the complex of BW23_4625 [modC] + modB + modA/BW23_3304 [modA]/BW23_4783 [modA] (relation type not given)
L-Cystine is linked to the complex of BW23_1745 [tcyC] + BW23_1744 [tcyB]/BW23_176 [tcyB] + BW23_1288 [tcyA]/BW23_1743 [tcyA]/BW23_175 [tcyA] (relation type not given)
Putrescine is linked to the complex of BW23_1887 [potI]/BW23_3230 [potI] + BW23_1889 [potG]/BW23_3228 [potG] + BW23_1890 [potF]/BW23_3227 [potF] + BW23_1888 [potH]/BW23_3229 [potH] (relation type not given)
2-Aminoethylphosphonate is linked to the complex of phnV + phnT + phnS + phnU (relation type not given)
Maltose/Maltodextrin is linked to BW23_2301 [malK]/BW23_4305 [malK]/BW23_775 [msmX] (relation type not given)
Betaine/Choline/L-Proline is linked to the complex of proV + choW + choX/BW23_3471 [proX] (relation type not given)
Betaine/Choline/L-Proline is linked to the complex of BW23_3586 [opuA] + BW23_3585 [opuBD]/BW23_3587 [opuBD] + BW23_3584 [opuC] (relation type not given)
Galactose oligosaccharide/Cyclomaltodextrin/Maltodextrin is linked to BW23_2301 [malK]/BW23_4305 [malK]/BW23_775 [msmX] (relation type not given)
L-Lysine/L-Arginine/L-Ornithine is linked to the complex of BW23_5278 [putative lysine/arginine/ornithine/histidine/octopine transport system permease protein] + BW23_5280 [putative lysine/arginine/ornithine/histidine/octopine transport system ATP-binding protein] + BW23_5277 [putative lysine/arginine/ornithine/histidine/octopine transport system permease protein] + BW23_5279 [putative lysine/arginine/ornithine/histidine/octopine transport system substrate-binding protein] (relation type not given)
L-Valine/L-Leucine/L-Isoleucine is linked to the complex of BW23_1617 [livF] group (BW23_1617 [livF], BW23_1624 [livF], BW23_2392 [livF], BW23_324 [livF], BW23_3426 [livF]) + BW23_1618 [livG] group (BW23_1618 [livG], BW23_1625 [livG], BW23_2391 [livG], BW23_325 [livG], BW23_3427 [livG], BW23_6179 [livG]) + BW23_1621 [livM] group (BW23_1621 [livM], BW23_2390 [livM], BW23_326 [livM], BW23_3428 [livM], BW23_6181 [livM]) + BW23_1619 [livH] group (BW23_1619 [livH], BW23_1622 [livH], BW23_2389 [livH], BW23_327 [livH], BW23_3429 [livH], BW23_6180 [livH]) + BW23_1478 [livK] group (BW23_1478 [livK], BW23_1597 [livK], BW23_1620 [livK], BW23_1623 [livK], BW23_2388 [livK], BW23_2606 [livK], BW23_3430 [livK], BW23_3589 [livK], BW23_3729 [livK], BW23_4254 [livK], BW23_4463 [livK], BW23_5156 [livK], BW23_565 [livK], BW23_6095 [livK], BW23_6178 [livK]) (relation type not given)
Melibiose/Raffinose/Isomaltotriose is linked to BW23_775 [msmX] (relation type not given)
Mannitol/D-Sorbitol is linked to the complex of BW23_2301 [malK]/BW23_4305 [malK]/BW23_775 [msmX] + BW23_2299 [smoG] + BW23_2298 [smoF] + BW23_2297 [smoE] (relation type not given)
D-Methionine is linked to the complex of BW23_3764 [metN]/BW23_675 [metN] + BW23_3763 [metI]/BW23_674 [metI] + BW23_2051 [metQ] group (BW23_2051 [metQ], BW23_3766 [metQ], BW23_3814 [metQ], BW23_4291 [metQ], BW23_673 [metQ]) (relation type not given)
Urea is linked to the complex of urtE + urtD + urtC + urtB + BW23_818 [urtA] (relation type not given)
Sucrose/Maltose/alpha,alpha-Trehalose is linked to BW23_775 [msmX] (relation type not given)
Oligopeptide is linked to the complex of BW23_3921 [oppF] + BW23_3922 [oppD] + BW23_3923 [oppC] + BW23_3924 [oppB] + oppA3 (relation type not given)
Dipeptide/Heme/5-Aminolevulinate is linked to the complex of BW23_1842 [dppF] + BW23_1841 [dppD] + BW23_1840 [dppC] + BW23_1839 [dppB] + BW23_1838 [dppA]/BW23_1960 [dppA]/BW23_4810 [dppA] (relation type not given)
alpha,alpha-Trehalose/Maltose is linked to the complex of BW23_2301 [malK]/BW23_4305 [malK] + BW23_4304 [thuG] + BW23_4303 [thuF] + BW23_4302 [thuE] (relation type not given)
Glutathione is linked to the complex of nikE + BW23_4972 [gsiD] + BW23_4971 [gsiC] + BW23_4970 [gsiB] (relation type not given)
Cellobiose is linked to BW23_775 [msmX] (relation type not given)
alpha-1,5-L-Arabinobiose/alpha-1,5-L-Arabinotriose/alpha-1,5-L-Arabinotetraose is linked to BW23_775 [msmX] (relation type not given)
Chitobiose is linked to BW23_775 [msmX] (relation type not given)
Phospholipid is linked to the complex of BW23_1338 [mlaF]/BW23_1986 [mlaF] + BW23_1337 [mlaE]/BW23_1985 [mlaE] + BW23_1334 [mlaC]/BW23_3408 [mlaC]/BW23_3996 [mlaC] + mlaD/BW23_1987 [mlaD] + BW23_1333 [mlaB] (relation type not given)
D-Glucose/D-Mannose is linked to the complex of BW23_775 [msmX] + BW23_776 [gtsC] + BW23_777 [gtsB] + BW23_778 [gtsA] (relation type not given)
L-Arabinose is linked to the complex of ccmA/BW23_1115 [araG] + BW23_1114 [araH]/BW23_3984 [araH] + BW23_1116 [araF]/BW23_3986 [araF] (relation type not given)
D-Xylose is linked to the complex of xylG + BW23_6284 [xylH] + xylF (relation type not given)
AI-2/D-Ribose/D-Xylose is linked to the complex of ccmA/BW23_203 [rbsA]/BW23_3446 [rbsA] + BW23_118 [rbsC]/BW23_204 [rbsC]/BW23_3445 [rbsC] + BW23_120 [rbsB]/BW23_205 [rbsB]/BW23_3444 [rbsB] (relation type not given)
D-Galactofuranose is linked to the complex of BW23_6294 [ytfQ] + ccmA + BW23_6290 [ytfT]/BW23_6292 [ytfT] (relation type not given)
sn-Glycerol 3-phosphate is linked to the complex of BW23_1351 [ugpC] + BW23_1352 [ugpE] + BW23_1353 [ugpA] + BW23_1354 [ugpB] (relation type not given)

## Genes
BW23_1937: sulfate ABC transporter, sulfate-binding family protein [K02048]
BW23_125: sulfate ABC transporter, sulfate-binding family protein [K23163]
cysT (BW23_124): sulfate ABC transporter, permease protein CysT [K02046]
cysW (BW23_123): sulfate ABC transporter, permease protein CysW [K02047]
cysA (BW23_122): sulfate ABC transporter, ATP-binding family protein [K02045; EC 7.3.2.3]
tauA (BW23_1999): taurine ABC transporter, periplasmic binding protein [K15551]
BW23_2001: binding--dependent transport system inner membrane component family protein [K15552]
BW23_2000: ABC transporter family protein [K10831; EC 7.6.2.7]
BW23_1672: bacterial extracellular solute-binding s, 3 family protein [K15553]
BW23_4274: NMT1-like family protein [K15553]
BW23_4335: NMT1-like family protein [K15553]
BW23_4809: ABC transporter, substrate-binding, aliphatic sulfonates family protein [K15553]
BW23_5062: ABC transporter, substrate-binding, aliphatic sulfonates family protein [K15553]
BW23_5066: NMT1-like family protein [K15553]
BW23_5213: ABC transporter, substrate-binding, aliphatic sulfonates family protein [K15553]
BW23_5449: ABC transporter, substrate-binding, aliphatic sulfonates family protein [K15553]
BW23_156: binding--dependent transport system inner membrane component family protein [K15554]
BW23_1674: binding--dependent transport system inner membrane component family protein [K15554]
BW23_4276: binding--dependent transport system inner membrane component family protein [K15554]
BW23_5065: binding--dependent transport system inner membrane component family protein [K15554]
BW23_155: ABC transporter family protein [K15555; EC 7.6.2.14]
BW23_1673: ABC transporter family protein [K15555; EC 7.6.2.14]
BW23_4275: ABC transporter family protein [K15555; EC 7.6.2.14]
BW23_5064: ABC transporter family protein [K15555; EC 7.6.2.14]
BW23_3304: bacterial extracellular solute-binding family protein [K02020]
modA (BW23_4627): molybdate ABC transporter, periplasmic molybdate-binding protein [K02020]
BW23_4783: bacterial extracellular solute-binding family protein [K02020]
modB (BW23_4626): molybdate ABC transporter, permease protein [K02018]
BW23_4625: ABC transporter family protein [K02017; EC 7.3.2.5]
BW23_5056: bacterial extracellular solute-binding family protein [K02012]
BW23_524: bacterial extracellular solute-binding family protein [K02012]
BW23_5055: binding--dependent transport system inner membrane component family protein [K02011]
BW23_525: binding--dependent transport system inner membrane component family protein [K02011]
BW23_5054: ABC transporter family protein [K02010; EC 7.2.2.7]
BW23_526: ABC transporter family protein [K02010; EC 7.2.2.7]
BW23_384: bacterial extracellular solute-binding family protein [K11069]
BW23_6059: bacterial extracellular solute-binding family protein [K11069]
BW23_385: binding--dependent transport system inner membrane component family protein [K11070]
BW23_6058: binding--dependent transport system inner membrane component family protein [K11070]
BW23_386: binding--dependent transport system inner membrane component family protein [K11071]
BW23_6057: binding--dependent transport system inner membrane component family protein [K11071]
BW23_1890: bacterial extracellular solute-binding family protein [K11073]
BW23_3227: bacterial extracellular solute-binding family protein [K11073]
BW23_1887: binding--dependent transport system inner membrane component family protein [K11074]
BW23_3230: binding--dependent transport system inner membrane component family protein [K11074]
BW23_1888: binding--dependent transport system inner membrane component family protein [K11075]
BW23_3229: binding--dependent transport system inner membrane component family protein [K11075]
BW23_1889: polyamine ABC transporter, ATP-binding family protein [K11076; EC 7.6.2.16]
BW23_3228: polyamine ABC transporter, ATP-binding family protein [K11076; EC 7.6.2.16]
phnS (BW23_3719): 2-aminoethylphosphonate ABC transporter, 2-aminoethylphosphonate binding protein [K11081]
phnV (BW23_3716): 2-aminoethylphosphonate ABC transport system, membrane component PhnV [K11082]
phnU (BW23_3717): 2-aminoethylphosphonate ABC transporter, permease protein [K11083]
phnT (BW23_3718): 2-aminoethylphosphonate ABC transport system, ATP-binding component PhnT [K11084]
choX (BW23_3458): choline ABC transporter, periplasmic binding family protein [K02002]
choX (BW23_3466): choline ABC transporter, periplasmic binding family protein [K02002]
BW23_3471: substrate binding domain of ABC-type glycine betaine transport system family protein [K02002]
choX (BW23_3630): choline ABC transporter, periplasmic binding family protein [K02002]
choW (BW23_3632): choline ABC transporter, permease protein [K02001]
proV (BW23_3633): glycine betaine/L-proline transport ATP binding subunit [K02000; EC 7.6.2.9]
BW23_3584: substrate binding domain of ABC-type glycine betaine transport system family protein [K05845]
BW23_3585: binding--dependent transport system inner membrane component family protein [K05846]
BW23_3587: binding--dependent transport system inner membrane component family protein [K05846]
BW23_3586: ABC transporter family protein [K05847; EC 7.6.2.9]
BW23_2301: ABC transporter family protein [K10111; EC 7.5.2.-]
BW23_4305: ABC transporter family protein [K10111; EC 7.5.2.-]
BW23_775: ABC transporter family protein [K10112; EC 7.5.2.-]
BW23_2297: bacterial extracellular solute-binding family protein [K10227]
BW23_2298: binding--dependent transport system inner membrane component family protein [K10228]
BW23_2299: binding--dependent transport system inner membrane component family protein [K10229]
BW23_4302: putative ABC transporter-binding protein [K10236]
BW23_4303: binding--dependent transport system inner membrane component family protein [K10237]
BW23_4304: binding--dependent transport system inner membrane component family protein [K10238]
BW23_1334: toluene tolerance, Ttg2 family protein [K07323]
BW23_3408: toluene tolerance, Ttg2 family protein [K07323]
BW23_3996: toluene tolerance, Ttg2 family protein [K07323]
mlaD (BW23_1336): outer membrane lipid asymmetry maintenance protein MlaD [K02067]
BW23_1987: mce related family protein [K02067]
BW23_1337: ABC transport permease subunit [K02066]
BW23_1985: ABC transport permease subunit [K02066]
BW23_1333: STAS domain protein [K07122]
BW23_1338: ABC transporter family protein [K02065]
BW23_1986: ABC transporter family protein [K02065]
BW23_778: bacterial extracellular solute-binding family protein [K17315]
BW23_777: binding--dependent transport system inner membrane component family protein [K17316]
BW23_776: binding--dependent transport system inner membrane component family protein [K17317]
BW23_120: periplasmic binding domain protein [K10439]
BW23_205: periplasmic binding domain protein [K10439]
BW23_3444: periplasmic binding domain protein [K10439]
BW23_118: branched-chain amino acid transport system / permease component family protein [K10440]
BW23_204: branched-chain amino acid transport system / permease component family protein [K10440]
BW23_3445: branched-chain amino acid transport system / permease component family protein [K10440]
ccmA (BW23_119): heme ABC exporter, ATP-binding protein CcmA [K10441; EC 7.5.2.7]
BW23_203: ABC transporter family protein [K10441; EC 7.5.2.7]
BW23_3446: ABC transporter family protein [K10441; EC 7.5.2.7]
BW23_1116: periplasmic binding domain protein [K10537]
BW23_3986: periplasmic binding domain protein [K10537]
BW23_1114: branched-chain amino acid transport system / permease component family protein [K10538]
BW23_3984: branched-chain amino acid transport system / permease component family protein [K10538]
BW23_1115: ABC transporter family protein [K10539; EC 7.5.2.12]
ccmA (BW23_3985): heme ABC exporter, ATP-binding protein CcmA [K10539; EC 7.5.2.12]
BW23_6294: periplasmic binding domain protein [K23508]
BW23_6290: branched-chain amino acid transport system / permease component family protein [K23509]
BW23_6292: branched-chain amino acid transport system / permease component family protein [K23509]
ccmA (BW23_6293): heme ABC exporter, ATP-binding protein CcmA [K10820; EC 7.5.2.9]
xylF (BW23_6286): D-xylose ABC transporter, D-xylose-binding protein [K10543]
BW23_6284: branched-chain amino acid transport system / permease component family protein [K10544]
xylG (BW23_6285): D-xylose ABC transporter, ATP-binding protein [K10545; EC 7.5.2.10]
BW23_1354: bacterial extracellular solute-binding family protein [K05813]
BW23_1353: binding--dependent transport system inner membrane component family protein [K05814]
BW23_1352: binding--dependent transport system inner membrane component family protein [K05815]
BW23_1351: ABC transporter family protein [K05816; EC 7.6.2.10]
pstS (BW23_440): phosphate ABC transporter, phosphate-binding protein PstS [K02040]
pstC (BW23_439): phosphate ABC transporter, permease protein PstC [K02037]
pstA (BW23_438): phosphate ABC transporter, permease protein PstA [K02038]
pstB (BW23_437): phosphate ABC transporter, ATP-binding protein [K02036; EC 7.3.2.1]
BW23_1592: bacterial extracellular solute-binding s, 3 family protein [K10013]
BW23_3812: lysine-arginine-ornithine-binding periplasmic family protein [K10013]
BW23_4444: lysine-arginine-ornithine-binding periplasmic family protein [K10013]
BW23_4611: lysine-arginine-ornithine-binding periplasmic family protein [K10013]
BW23_545: lysine-arginine-ornithine-binding periplasmic family protein [K10013]
BW23_2476: amino ABC transporter, permease, 3-TM region, His/Glu/Gln/Arg/opine family domain protein [K10015]
BW23_4446: amino ABC transporter, permease, 3-TM region, His/Glu/Gln/Arg/opine family domain protein [K10015]
BW23_554: amino ABC transporter, permease, 3-TM region, His/Glu/Gln/Arg/opine family domain protein [K10015]
BW23_2477: amino ABC transporter, permease, 3-TM region, His/Glu/Gln/Arg/opine family domain protein [K10016]
BW23_4445: amino ABC transporter, permease, 3-TM region, His/Glu/Gln/Arg/opine family domain protein [K10016]
BW23_555: amino ABC transporter, permease, 3-TM region, His/Glu/Gln/Arg/opine family domain protein [K10016]
BW23_2475: ABC transporter family protein [K10017; EC 7.4.2.1]
BW23_4447: ABC transporter family protein [K10017; EC 7.4.2.1]
BW23_553: ABC transporter family protein [K10017; EC 7.4.2.1]
BW23_2478: lysine-arginine-ornithine-binding periplasmic family protein [K10014]
BW23_4285: bacterial extracellular solute-binding s, 3 family protein [K10014]
BW23_4883: bacterial extracellular solute-binding s, 3 family protein [K10036]
BW23_4884: amino ABC transporter, permease, 3-TM region, His/Glu/Gln/Arg/opine family domain protein [K10037]
BW23_4885: ABC transporter family protein [K10038; EC 7.4.2.1]
BW23_1066: bacterial extracellular solute-binding s, 3 family protein [K10001]
BW23_2733: bacterial extracellular solute-binding s, 3 family protein [K10001]
BW23_1064: amino ABC transporter, permease, 3-TM region, His/Glu/Gln/Arg/opine family domain protein [K10002]
BW23_1065: amino ABC transporter, permease, 3-TM region, His/Glu/Gln/Arg/opine family domain protein [K10003]
BW23_1063: ABC transporter family protein [K10004; EC 7.4.2.1]
BW23_1288: bacterial extracellular solute-binding s, 3 family protein [K02424]
BW23_1743: bacterial extracellular solute-binding s, 3 family protein [K02424]
BW23_175: bacterial extracellular solute-binding s, 3 family protein [K02424]
BW23_1744: amino ABC transporter, permease, 3-TM region, His/Glu/Gln/Arg/opine family domain protein [K10009]
BW23_176: amino ABC transporter, permease, 3-TM region, His/Glu/Gln/Arg/opine family domain protein [K10009]
BW23_1745: ABC transporter family protein [K10010; EC 7.4.2.1]
BW23_5279: bacterial extracellular solute-binding s, 3 family protein [K23055]
BW23_5278: amino ABC transporter, permease, 3-TM region, His/Glu/Gln/Arg/opine family domain protein [K23056]
BW23_5277: amino ABC transporter, permease, 3-TM region, His/Glu/Gln/Arg/opine family domain protein [K23057]
BW23_5280: ABC transporter family protein [K23058; EC 7.4.2.1]
BW23_1478: receptor ligand binding region family protein [K01999]
BW23_1597: receptor ligand binding region family protein [K01999]
BW23_1620: receptor ligand binding region family protein [K01999]
BW23_1623: periplasmic binding domain protein [K01999]
BW23_2388: receptor ligand binding region family protein [K01999]
BW23_2606: periplasmic binding domain protein [K01999]
BW23_3430: receptor ligand binding region family protein [K01999]
BW23_3589: receptor ligand binding region family protein [K01999]
BW23_3729: receptor ligand binding region family protein [K01999]
BW23_4254: receptor ligand binding region family protein [K01999]
BW23_4463: receptor ligand binding region family protein [K01999]
BW23_5156: receptor ligand binding region family protein [K01999]
BW23_565: receptor ligand binding region family protein [K01999]
BW23_6095: receptor ligand binding region family protein [K01999]
BW23_6178: periplasmic binding domain protein [K01999]
BW23_1619: branched-chain amino acid transport system / permease component family protein [K01997]
BW23_1622: branched-chain amino acid transport system / permease component family protein [K01997]
BW23_2389: branched-chain amino acid transport system / permease component family protein [K01997]
BW23_327: branched-chain amino acid transport system / permease component family protein [K01997]
BW23_3429: branched-chain amino acid transport system / permease component family protein [K01997]
BW23_6180: branched-chain amino acid transport system / permease component family protein [K01997]
BW23_1618: branched-chain amino acid transport system / permease component family protein [K01995]
BW23_1621: branched-chain amino acid transport system / permease component family protein [K01998]
BW23_2390: branched-chain amino acid transport system / permease component family protein [K01998]
BW23_326: branched-chain amino acid transport system / permease component family protein [K01998]
BW23_3428: branched-chain amino acid transport system / permease component family protein [K01998]
BW23_6181: branched-chain amino acid transport system / permease component family protein [K01998]
BW23_1625: ABC transporter family protein [K01995]
BW23_2391: ABC transporter family protein [K01995]
BW23_325: ABC transporter family protein [K01995]
BW23_3427: ABC transporter family protein [K01995]
BW23_6179: ABC transporter family protein [K01995]
BW23_1617: ABC transporter family protein [K01996]
BW23_1624: ABC transporter family protein [K01996]
BW23_2392: ABC transporter family protein [K01996]
BW23_324: ABC transporter family protein [K01996]
BW23_3426: ABC transporter family protein [K01996]
BW23_2051: lipo, YaeC family protein [K02073]
BW23_3766: NLPA lipofamily protein [K02073]
BW23_3814: lipo, YaeC family protein [K02073]
BW23_4291: NLPA lipofamily protein [K02073]
BW23_673: lipo, YaeC family protein [K02073]
BW23_3763: binding--dependent transport system inner membrane component family protein [K02072]
BW23_674: binding--dependent transport system inner membrane component family protein [K02072]
BW23_3764: ABC transporter family protein [K02071]
BW23_675: ABC transporter family protein [K02071]
BW23_818: periplasmic binding domain protein [K11959]
urtB (BW23_819): urea ABC transporter, permease protein UrtB [K11960]
urtC (BW23_820): urea ABC transporter, permease protein UrtC [K11961]
urtD (BW23_821): urea ABC transporter, ATP-binding protein UrtD [K11962]
urtE (BW23_822): urea ABC transporter, ATP-binding protein UrtE [K11963]
oppA3 (BW23_3925): periplasmic oligopeptide-binding protein [K15580]
BW23_3924: binding--dependent transport system inner membrane component family protein [K15581]
BW23_3923: binding--dependent transport system inner membrane component family protein [K15582]
BW23_3922: hypothetical protein [K15583]
BW23_3921: hypothetical protein [K10823]
BW23_1838: bacterial extracellular solute-binding s, 5 Middle family protein [K12368]
BW23_1960: bacterial extracellular solute-binding s, 5 Middle family protein [K12368]
BW23_4810: bacterial extracellular solute-binding s, 5 Middle family protein [K12368]
BW23_1839: binding--dependent transport system inner membrane component family protein [K12369]
BW23_1840: binding--dependent transport system inner membrane component family protein [K12370]
BW23_1841: hypothetical protein [K12371]
BW23_1842: hypothetical protein [K12372]
BW23_4970: bacterial extracellular solute-binding s, 5 Middle family protein [K13889]
BW23_4971: binding--dependent transport system inner membrane component family protein [K13890]
BW23_4972: binding--dependent transport system inner membrane component family protein [K13891]
nikE (BW23_4969): nickel import ATP-binding protein NikE [K13892]
BW23_2928: bacterial extracellular solute-binding s, 5 Middle family protein [K13893]
